Organism: Caulobacter vibrioides CB15. Proteins placed by automatic annotation (unreviewed entries).

Sub-pathway: glutaryl-CoA from L-lysine
Step 6 of 6: dihydrolipoyllysine-residue succinyltransferase (EC 2.3.1.61). Genes: CC_0340 (Q9AB91)
  N(6)-[(R)-dihydrolipoyl]-L-lysyl-[protein] + succinyl-CoA = N(6)-[(R)-S(8)-succinyldihydrolipoyl]-L-lysyl-[protein] + CoA [RHEA:15213]

Pathway: L-lysine degradation via saccharopine pathway (amino-acid degradation) in Caulobacter vibrioides CB15.
